A KEGG organism pathway
Organism: Virgibacillus dokdonensis (Prokaryotes > Bacteria > Bacilli > Virgibacillus)
Projected from a reference pathway through KEGG orthologs, so not all of it need apply to this organism.

[Reaction sequence 1]
1. Phosphoenolpyruvate + D-Erythrose 4-phosphate => 2-Dehydro-3-deoxy-D-arabino-heptonate 7-phosphate. Phosphoenolpyruvate + D-Erythrose 4-phosphate + H2O <=> 2-Dehydro-3-deoxy-D-arabino-heptonate 7-phosphate + Orthophosphate (R01826, EC 2.5.1.54). Catalysed by 3-deoxy-7-phosphoheptulonate synthase / chorismate mutase: aroF_1 (A21D_02923).
2. 2-Dehydro-3-deoxy-D-arabino-heptonate 7-phosphate => 3-Dehydroquinate. 2-Dehydro-3-deoxy-D-arabino-heptonate 7-phosphate <=> 3-Dehydroquinate + Orthophosphate (R03083, EC 4.2.3.4). Catalysed by 3-dehydroquinate synthase: aroB (A21D_03376).
3. 3-Dehydroquinate <=> 3-Dehydroshikimate. 3-Dehydroquinate <=> 3-Dehydroshikimate + H2O (R03084, EC 4.2.1.10). Catalysed by 3-dehydroquinate dehydratase I: aroD (A21D_00114).
4. 3-Dehydroshikimate <=> Shikimate. Shikimate + NADP+ <=> 3-Dehydroshikimate + NADPH + H+ (R02413, EC 1.1.1.25). Catalysed by shikimate dehydrogenase: aroE (A21D_03161).
5. Shikimate => Shikimate 3-phosphate. ATP + Shikimate <=> ADP + Shikimate 3-phosphate (R02412, EC 2.7.1.71). Catalysed by shikimate kinase: aroK (A21D_00115).
6. Shikimate 3-phosphate <=> 5-O-(1-Carboxyvinyl)-3-phosphoshikimate. Phosphoenolpyruvate + Shikimate 3-phosphate <=> Orthophosphate + 5-O-(1-Carboxyvinyl)-3-phosphoshikimate (R03460, EC 2.5.1.19). Catalysed by 3-phosphoshikimate 1-carboxyvinyltransferase: aroA1 (A21D_03380).
7. 5-O-(1-Carboxyvinyl)-3-phosphoshikimate => Chorismate. 5-O-(1-Carboxyvinyl)-3-phosphoshikimate <=> Chorismate + Orthophosphate (R01714, EC 4.2.3.5). Catalysed by chorismate synthase: aroF_2 (A21D_03375).

[Reaction sequence 2]
1. Chorismate => Anthranilate. Chorismate + Ammonia <=> Anthranilate + Pyruvate + H2O (R00985, EC 4.1.3.27). Catalysed by anthranilate synthase component I: trpE (A21D_00662); anthranilate synthase component II: pabA_1 (A21D_00663). Alternatively: Chorismate + L-Glutamine <=> Anthranilate + Pyruvate + L-Glutamate (R00986, EC 4.1.3.27). Catalysed by anthranilate synthase component I: trpE; anthranilate synthase component II: pabA_1.
2. Anthranilate <=> N-(5-Phospho-D-ribosyl)anthranilate. N-(5-Phospho-D-ribosyl)anthranilate + Diphosphate <=> Anthranilate + 5-Phospho-alpha-D-ribose 1-diphosphate (R01073, EC 2.4.2.18). Catalysed by anthranilate phosphoribosyltransferase: trpD2 (A21D_00664).
3. N-(5-Phospho-D-ribosyl)anthranilate <=> 1-(2-Carboxyphenylamino)-1-deoxy-D-ribulose 5-phosphate (R03509, EC 5.3.1.24). Catalysed by phosphoribosylanthranilate isomerase: trpF (A21D_00666).
4. 1-(2-Carboxyphenylamino)-1-deoxy-D-ribulose 5-phosphate <=> Indoleglycerol phosphate. 1-(2-Carboxyphenylamino)-1-deoxy-D-ribulose 5-phosphate <=> Indoleglycerol phosphate + CO2 + H2O (R03508, EC 4.1.1.48). Catalysed by indole-3-glycerol phosphate synthase: trpC (A21D_00665).
5. Indoleglycerol phosphate <=> L-Tryptophan. L-Serine + Indoleglycerol phosphate <=> L-Tryptophan + D-Glyceraldehyde 3-phosphate + H2O (R02722, EC 4.2.1.20). Catalysed by tryptophan synthase alpha chain: trpA_1 (A21D_00668), trpA_2 (A21D_02819); tryptophan synthase beta chain: trpB (A21D_00667).

[Reaction sequence 3]
1. Chorismate <=> Prephenate (R01715, EC 5.4.99.5). Catalysed by chorismate mutase: aroH (A21D_03377); 3-deoxy-7-phosphoheptulonate synthase / chorismate mutase: aroF_1.
2. Prephenate => Phenylpyruvate. Prephenate <=> Phenylpyruvate + H2O + CO2 (R01373, EC 4.2.1.51). Catalysed by prephenate dehydratase: pheA (A21D_03101).
3. Phenylpyruvate <=> L-Phenylalanine. L-Phenylalanine + 2-Oxoglutarate <=> Phenylpyruvate + L-Glutamate (R00694, EC 2.6.1.1, 2.6.1.9). Catalysed by aspartate aminotransferase: A21D_03402; histidinol-phosphate aminotransferase: hisC_1 (A21D_00627), hisC_2 (A21D_03378).

[Reaction sequence 4]
1. Chorismate <=> Prephenate. Reaction R01715 (aroH, aroF_1), as in step 1 of reaction sequence 3.
2. Prephenate <=> 3-(4-Hydroxyphenyl)pyruvate. Prephenate + NAD+ <=> 3-(4-Hydroxyphenyl)pyruvate + CO2 + NADH + H+ (R01728, EC 1.3.1.12). Catalysed by prephenate dehydrogenase: A21D_03379.
3. 3-(4-Hydroxyphenyl)pyruvate <=> L-Tyrosine. L-Tyrosine + 2-Oxoglutarate <=> 3-(4-Hydroxyphenyl)pyruvate + L-Glutamate (R00734, EC 2.6.1.1, 2.6.1.9). Catalysed by aspartate aminotransferase: A21D_03402; histidinol-phosphate aminotransferase: hisC_1, hisC_2.

[Further reactions]
  L-Arogenate => L-Phenylalanine. L-Arogenate <=> L-Phenylalanine + H2O + CO2 (R00691, EC 4.2.1.51). Catalysed by prephenate dehydratase: pheA.
  Indoleglycerol phosphate <=> Indole. Indoleglycerol phosphate <=> Indole + D-Glyceraldehyde 3-phosphate (R02340, EC 4.2.1.20). Catalysed by tryptophan synthase alpha chain: trpA_1, trpA_2; tryptophan synthase beta chain: trpB.
  Indole => L-Tryptophan. L-Serine + Indole <=> L-Tryptophan + H2O (R00674, EC 4.2.1.20). Catalysed by tryptophan synthase alpha chain: trpA_1, trpA_2; tryptophan synthase beta chain: trpB.
  L-Phenylalanine <=> Phenylpyruvate. L-Phenylalanine + H2O + NAD+ <=> Phenylpyruvate + Ammonia + NADH + H+ (R00688, EC 1.4.1.20). Catalysed by phenylalanine dehydrogenase: pdh (A21D_01988).
  3-(4-Hydroxyphenyl)pyruvate <=> L-Tyrosine. L-Tyrosine + H2O + NAD+ <=> 3-(4-Hydroxyphenyl)pyruvate + Ammonia + NADH + H+ (R09830, EC 1.4.1.20). Catalysed by phenylalanine dehydrogenase: pdh.

Name of this pathway: Phenylalanine, tyrosine and tryptophan biosynthesis - Virgibacillus dokdonensis
KEGG pathway vpn00400
Class: Metabolism > Amino acid metabolism

[Modules complete in this genome]
  Shikimate pathway, phosphoenolpyruvate + erythrose-4P => chorismate (M00022)
  Tryptophan biosynthesis, chorismate => tryptophan (M00023)
